5-phospho-alpha-D-ribose 1-diphosphate biosynthesis in Polaromonas vacuolata

Class: Metabolic intermediate biosynthesis. Proteins placed by automatic annotation (unreviewed entries).

Sub-pathway: 5-phospho-alpha-D-ribose 1-diphosphate from D-ribose 5-phosphate (route I)
Step 1 of 1: ribose-phosphate diphosphokinase (EC 2.7.6.1). Genes: prs (HC248_02725, A0A6H2HBZ4)
  D-ribose 5-phosphate + ATP = 5-phospho-alpha-D-ribose 1-diphosphate + AMP + H(+) [RHEA:15609]
